Organism: Ancylomarina euxina. Proteins placed by automatic annotation (unreviewed entries).

Member: dTDP-4-dehydrorhamnose 3,5-epimerase (EC 5.1.3.13). Genes: rfbC (DWB61_14155, A0A425XY37)
  dTDP-4-dehydro-6-deoxy-alpha-D-glucose = dTDP-4-dehydro-beta-L-rhamnose [RHEA:16969]
Member: dTDP-4-dehydrorhamnose reductase (EC 1.1.1.133). Genes: rfbD (DWB61_14170, A0A425XYB9)
  dTDP-beta-L-rhamnose + NADP(+) = dTDP-4-dehydro-beta-L-rhamnose + NADPH + H(+) [RHEA:21796]

Pathway: dTDP-L-rhamnose biosynthesis (carbohydrate biosynthesis) in Ancylomarina euxina.
